L-histidine biosynthesis in Hoskinsella hominis

Class: Amino-acid biosynthesis. Proteins placed by automatic annotation (unreviewed entries).

Sub-pathway: L-histidine from 5-phospho-alpha-D-ribose 1-diphosphate
Step 1 of 9: ATP phosphoribosyltransferase (EC 2.4.2.17). Genes: hisG (H9Q80_11575, A0A7G9GJD6)
  1-(5-phospho-beta-D-ribosyl)-ATP + diphosphate = 5-phospho-alpha-D-ribose 1-diphosphate + ATP [RHEA:18473]
Step 2 of 9: phosphoribosyl-ATP diphosphatase (EC 3.6.1.31). Genes: hisE (H9Q80_11615, A0A7G9GJE4)
  1-(5-phospho-beta-D-ribosyl)-ATP + H2O = 1-(5-phospho-beta-D-ribosyl)-5'-AMP + diphosphate + H(+) [RHEA:22828]
Step 3 of 9: phosphoribosyl-AMP cyclohydrolase (EC 3.5.4.19); phosphoribosyl-ATP diphosphatase (EC 3.6.1.31). Genes: hisI (H9Q80_11610, A0A7G9GJE3)
  1-(5-phospho-beta-D-ribosyl)-5'-AMP + H2O = 1-(5-phospho-beta-D-ribosyl)-5-[(5-phospho-beta-D-ribosylamino)methylideneamino]imidazole-4-carboxamide [RHEA:20049]
  1-(5-phospho-beta-D-ribosyl)-ATP + H2O = 1-(5-phospho-beta-D-ribosyl)-5'-AMP + diphosphate + H(+) [RHEA:22828]
Step 4 of 9: 1-(5-phosphoribosyl)-5-[(5-phosphoribosylamino)methylideneamino]imidazole-4-carboxamide isomerase (EC 5.3.1.16). Genes: hisA (H9Q80_11600, A0A7G9GJE1)
  1-(5-phospho-beta-D-ribosyl)-5-[(5-phospho-beta-D-ribosylamino)methylideneamino]imidazole-4-carboxamide = 5-[(5-phospho-1-deoxy-D-ribulos-1-ylimino)methylamino]-1-(5-phospho-beta-D-ribosyl)imidazole-4-carboxamide [RHEA:15469]
Step 5 of 9: imidazole glycerol-phosphate synthase (EC 4.3.2.10). Genes: hisF (H9Q80_11605, A0A7G9GJE2)
  5-[(5-phospho-1-deoxy-D-ribulos-1-ylimino)methylamino]-1-(5-phospho-beta-D-ribosyl)imidazole-4-carboxamide + L-glutamine = D-erythro-1-(imidazol-4-yl)glycerol 3-phosphate + 5-amino-1-(5-phospho-beta-D-ribosyl)imidazole-4-carboxamide + L-glutamate + H(+) [RHEA:24793]
Step 5 of 9: imidazole glycerol-phosphate synthase (EC 4.3.2.10); glutaminase (EC 3.5.1.2). Genes: hisH (H9Q80_11595, A0A7G9GJE0)
  5-[(5-phospho-1-deoxy-D-ribulos-1-ylimino)methylamino]-1-(5-phospho-beta-D-ribosyl)imidazole-4-carboxamide + L-glutamine = D-erythro-1-(imidazol-4-yl)glycerol 3-phosphate + 5-amino-1-(5-phospho-beta-D-ribosyl)imidazole-4-carboxamide + L-glutamate + H(+) [RHEA:24793]
  L-glutamine + H2O = L-glutamate + NH4(+) [RHEA:15889]
Step 6 of 9: imidazoleglycerol-phosphate dehydratase (EC 4.2.1.19). Genes: hisB (H9Q80_11590, A0A7G9GJD9)
  D-erythro-1-(imidazol-4-yl)glycerol 3-phosphate = 3-(imidazol-4-yl)-2-oxopropyl phosphate + H2O [RHEA:11040]
Step 8 of 9: histidinol-phosphatase (EC 3.1.3.15). Genes: H9Q80_10575 (A0A7G9GIV6), H9Q80_03585 (A0A7G9GQG6), H9Q80_07115 (A0A7G9GSC2), H9Q80_08630 (A0A7G9GT53), H9Q80_08850 (A0A7G9GT95)
  L-histidinol phosphate + H2O = L-histidinol + phosphate [RHEA:14465]
Step 9 of 9: histidinol dehydrogenase (EC 1.1.1.23). Genes: hisD (H9Q80_11580, A0A7G9GJD7)
  L-histidinol + 2 NAD(+) + H2O = L-histidine + 2 NADH + 3 H(+) [RHEA:20641]

Not placed at a step:
Other members. Genes: hisZ (H9Q80_11570, A0A7G9GJD5)
